A KEGG organism pathway
Organism: Sporomusa silvacetica (Prokaryotes > Bacteria > other Bacillota > Sporomusa)
Genes are placed on KEGG's reference pathway by orthology. The organism may not use every step.
Only part of this genome's gene assignments is listed here.

[Reaction sequence 1]
Step 1: Pantothenate => D-4'-Phosphopantothenate. ATP + Pantothenate <=> ADP + D-4'-Phosphopantothenate (R03018, EC 2.7.1.33). Catalysed by type III pantothenate kinase: coaX (SPSIL_003610).
Step 2: D-4'-Phosphopantothenate => (R)-4'-Phosphopantothenoyl-L-cysteine. CTP + D-4'-Phosphopantothenate + L-Cysteine <=> CMP + Diphosphate + (R)-4'-Phosphopantothenoyl-L-cysteine (R04231, EC 6.3.2.5). Catalysed by phosphopantothenoylcysteine decarboxylase / phosphopantothenate---cysteine ligase: coaBC_1 (SPSIL_025210).
Step 3: (R)-4'-Phosphopantothenoyl-L-cysteine => Pantetheine 4'-phosphate. (R)-4'-Phosphopantothenoyl-L-cysteine <=> Pantetheine 4'-phosphate + CO2 (R03269, EC 4.1.1.36). Catalysed by phosphopantothenoylcysteine decarboxylase / phosphopantothenate---cysteine ligase: coaBC_1.
Step 4: Pantetheine 4'-phosphate <=> Dephospho-CoA. ATP + Pantetheine 4'-phosphate <=> Diphosphate + Dephospho-CoA (R03035, EC 2.7.7.3). Catalysed by pantetheine-phosphate adenylyltransferase: coaD (SPSIL_022020).
Step 5: Dephospho-CoA => CoA. ATP + Dephospho-CoA <=> ADP + CoA (R00130, EC 2.7.1.24). Catalysed by dephospho-CoA kinase: coaE (SPSIL_030840).

[Reaction sequence 2 (genes listed for only part of it)]
Step 1: L-Valine <=> 3-Methyl-2-oxobutanoic acid. L-Valine + 2-Oxoglutarate <=> 3-Methyl-2-oxobutanoic acid + L-Glutamate (R01214, EC 2.6.1.42). Catalysed by branched-chain amino acid aminotransferase: ilvK (SPSIL_004770), ilvE_1 (SPSIL_019490), ilvE_2 (SPSIL_034840).
Step 2: 3-Methyl-2-oxobutanoic acid => 2-Dehydropantoate. 5,10-Methylenetetrahydrofolate + 3-Methyl-2-oxobutanoic acid + H2O <=> Tetrahydrofolate + 2-Dehydropantoate (R01226, EC 2.1.2.11). Catalysed by 3-methyl-2-oxobutanoate hydroxymethyltransferase: panB_1 (SPSIL_007090), panB_2 (SPSIL_007100), panB_3 (SPSIL_007240), panB_4 (SPSIL_051040).
Step 3: 2-Dehydropantoate <=> (R)-Pantoate. Reaction R02472.
Step 4: New starting compound: L-Aspartate => beta-Alanine. L-Aspartate <=> beta-Alanine + CO2 (R00489, EC 4.1.1.11). Catalysed by aspartate 1-decarboxylase: panD (SPSIL_051020).
Step 5: (R)-Pantoate + beta-Alanine => Pantothenate. ATP + (R)-Pantoate + beta-Alanine <=> AMP + Diphosphate + Pantothenate (R02473, EC 6.3.2.1). Catalysed by pantoate--beta-alanine ligase: panC (SPSIL_051030).

[Further reactions]
CoA + Apo-[acyl-carrier protein] => Acyl-carrier protein + Adenosine 3',5'-bisphosphate. CoA + Apo-[acyl-carrier protein] <=> Adenosine 3',5'-bisphosphate + Acyl-carrier protein (R01625, EC 2.7.8.-). Catalysed by 4'-phosphopantetheinyl transferase: sfp (SPSIL_046120).
Pyruvate => (S)-2-Acetolactate. (S)-2-Acetolactate + CO2 <=> 2 Pyruvate (R00226, EC 2.2.1.6). Catalysed by acetolactate synthase I/II/III large subunit: ilvB_1 (SPSIL_048050), ilvB_2 (SPSIL_053200); acetolactate synthase I/III small subunit: ilvH_1 (SPSIL_048040), ilvH_2 (SPSIL_053260).
(S)-2-Acetolactate => (R)-2,3-Dihydroxy-3-methylbutanoate. (R)-2,3-Dihydroxy-3-methylbutanoate + NADP+ <=> (S)-2-Acetolactate + NADPH + H+ (R04439, EC 1.1.1.86). Catalysed by ketol-acid reductoisomerase: ilvC (SPSIL_053250).
(R)-2,3-Dihydroxy-3-methylbutanoate => 3-Methyl-2-oxobutanoic acid. (R)-2,3-Dihydroxy-3-methylbutanoate <=> 3-Methyl-2-oxobutanoic acid + H2O (R04441, EC 4.2.1.9). Catalysed by dihydroxy-acid dehydratase: ilvD_1 (SPSIL_000240), ilvD_2 (SPSIL_007080), ilvD_3 (SPSIL_007200), ilvD_4 (SPSIL_007230).
5,6-Dihydrouracil <=> Uracil. 5,6-Dihydrouracil + NAD+ <=> Uracil + NADH + H+ (R00977, EC 1.3.1.1). Catalysed by dihydropyrimidine dehydrogenase (NAD+) subunit PreA: preA (SPSIL_013150).
Pantetheine => Pantetheine 4'-phosphate. ATP + Pantetheine <=> ADP + Pantetheine 4'-phosphate (R02971, EC 2.7.1.33). Catalysed by type III pantothenate kinase: coaX.
N-((R)-Pantothenoyl)-L-cysteine => (R)-4'-Phosphopantothenoyl-L-cysteine. ATP + N-((R)-Pantothenoyl)-L-cysteine <=> ADP + (R)-4'-Phosphopantothenoyl-L-cysteine (R04391, EC 2.7.1.33). Catalysed by type III pantothenate kinase: coaX.

This pathway is Pantothenate and CoA biosynthesis - Sporomusa silvacetica.
KEGG pathway ssid00770
Class: Metabolism > Metabolism of cofactors and vitamins

[Modules complete in this genome]
Valine/isoleucine biosynthesis, pyruvate => valine / 2-oxobutanoate => isoleucine (M00019)
Coenzyme A biosynthesis, pantothenate => CoA (M00120)
